O-Antigen nucleotide sugar biosynthesis - Serratia grimesii
KEGG pathway sgri00541
Organism: Serratia grimesii (Prokaryotes > Bacteria > Enterobacteria > Serratia)
Genes are placed on KEGG's reference pathway by orthology. The organism may not use every step.
Only part of this genome's gene assignments is listed here.
Class: Metabolism > Glycan biosynthesis and metabolism

## ADP-LDmanHep biosynthesis, sedoheptulose-7P => ADP-LDmanHep (module M00064, complete in this genome)
1) Sedoheptulose 7-phosphate <=> D-glycero-beta-D-manno-Heptose 7-phosphate (R05645, EC 5.3.1.28). Catalysed by D-sedoheptulose 7-phosphate isomerase: gmhA (SGBXF1_00871).
2) D-glycero-beta-D-manno-Heptose 7-phosphate => D-glycero-beta-D-manno-Heptose 1,7-bisphosphate. ATP + D-glycero-beta-D-manno-Heptose 7-phosphate <=> ADP + D-glycero-beta-D-manno-Heptose 1,7-bisphosphate (R05646, EC 2.7.1.167). Catalysed by D-beta-D-heptose 7-phosphate kinase / D-beta-D-heptose 1-phosphate adenosyltransferase: hldE (SGBXF1_04235).
3) D-glycero-beta-D-manno-Heptose 1,7-bisphosphate => D-glycero-beta-D-manno-Heptose 1-phosphate. D-glycero-beta-D-manno-Heptose 1,7-bisphosphate + H2O <=> D-glycero-beta-D-manno-Heptose 1-phosphate + Orthophosphate (R05647, EC 3.1.3.82). Catalysed by D-glycero-D-manno-heptose 1,7-bisphosphate phosphatase: gmhB (SGBXF1_03861).
4) D-glycero-beta-D-manno-Heptose 1-phosphate => ADP-D-glycero-beta-D-manno-heptose. ATP + D-glycero-beta-D-manno-Heptose 1-phosphate <=> Diphosphate + ADP-D-glycero-beta-D-manno-heptose (R05644, EC 2.7.7.70). Catalysed by D-beta-D-heptose 7-phosphate kinase / D-beta-D-heptose 1-phosphate adenosyltransferase: hldE.
5) ADP-D-glycero-beta-D-manno-heptose <=> ADP-L-glycero-beta-D-manno-heptose (R05176, EC 5.1.3.20). Catalysed by ADP-L-glycero-D-manno-heptose 6-epimerase: hldD (SGBXF1_04732).

## CMP-KDO biosynthesis, ribulose-5P => CMP-KDO (module M00063, complete in this genome)
1) D-Ribulose 5-phosphate <=> D-Arabinose 5-phosphate. D-Arabinose 5-phosphate <=> D-Ribulose 5-phosphate (R01530, EC 5.3.1.13). Catalysed by arabinose-5-phosphate isomerase: kdsD (SGBXF1_04308).
2) D-Arabinose 5-phosphate => 3-Deoxy-D-manno-octulosonate 8-phosphate. 3-Deoxy-D-manno-octulosonate 8-phosphate + Orthophosphate <=> Phosphoenolpyruvate + D-Arabinose 5-phosphate + H2O (R03254, EC 2.5.1.55). Catalysed by 2-dehydro-3-deoxyphosphooctonate aldolase (KDO 8-P synthase): kdsA (SGBXF1_02024).
3) 3-Deoxy-D-manno-octulosonate 8-phosphate => 3-Deoxy-D-manno-octulosonate. 3-Deoxy-D-manno-octulosonate 8-phosphate + H2O <=> 3-Deoxy-D-manno-octulosonate + Orthophosphate (R03350, EC 3.1.3.45). Catalysed by 3-deoxy-D-manno-octulosonate 8-phosphate phosphatase (KDO 8-P phosphatase): kdsC (SGBXF1_04309).
4) 3-Deoxy-D-manno-octulosonate => CMP-3-deoxy-D-manno-octulosonate. CTP + 3-Deoxy-D-manno-octulosonate <=> Diphosphate + CMP-3-deoxy-D-manno-octulosonate (R03351, EC 2.7.7.38). Catalysed by 3-deoxy-manno-octulosonate cytidylyltransferase (CMP-KDO synthetase): kdsB (SGBXF1_01684).

## Und-P-alpha-L-Ara4N biosynthesis, UDP-Glc => UDP-L-Ara4FN => Und-P-alpha-L-Ara4N (module M00761, complete in this genome)
1) UDP-glucose => UDP-glucuronate. UDP-glucose + H2O + 2 NAD+ <=> UDP-glucuronate + 2 NADH + 2 H+ (R00286, EC 1.1.1.22). Catalysed by UDPglucose 6-dehydrogenase: tuaD (SGBXF1_02749).
2) UDP-glucuronate => UDP-L-Ara4O. Reaction R07658.
3) UDP-L-Ara4O => UDP-L-Ara4N. UDP-L-Ara4O + L-Glutamate <=> UDP-L-Ara4N + 2-Oxoglutarate (R07659, EC 2.6.1.87). Catalysed by UDP-4-amino-4-deoxy-L-arabinose-oxoglutarate aminotransferase: arnB (SGBXF1_02175).
4) UDP-L-Ara4N => UDP-L-Ara4FN. Reaction R07660.
5) UDP-L-Ara4FN => Undecaprenyl phosphate alpha-L-Ara4FN. UDP-L-Ara4FN + di-trans,poly-cis-Undecaprenyl phosphate <=> Undecaprenyl phosphate alpha-L-Ara4FN + UDP (R07661, EC 2.4.2.53). Catalysed by undecaprenyl-phosphate 4-deoxy-4-formamido-L-arabinose transferase: arnC_1 (SGBXF1_02176).
6) Undecaprenyl phosphate alpha-L-Ara4FN => Undecaprenyl phosphate alpha-L-Ara4N. Undecaprenyl phosphate alpha-L-Ara4FN + H2O <=> Undecaprenyl phosphate alpha-L-Ara4N + Formate (R07662, EC 3.5.1.-). Catalysed by undecaprenyl phosphate-alpha-L-ara4FN deformylase: arnD (SGBXF1_02178).

## dTDP-L-Rha biosynthesis, Glc-1P => dTDP-L-Rha (module M00793, complete in this genome)
1) D-Glucose 1-phosphate => dTDP-glucose. dTTP + D-Glucose 1-phosphate <=> Diphosphate + dTDP-glucose (R02328, EC 2.7.7.24). Catalysed by glucose-1-phosphate thymidylyltransferase: rmlA2_1 (SGBXF1_00177), rmlA2_2 (SGBXF1_01569).
2) dTDP-glucose => dTDP-4-oxo-6-deoxy-D-glucose. dTDP-glucose <=> dTDP-4-oxo-6-deoxy-D-glucose + H2O (R06513, EC 4.2.1.46). Catalysed by dTDP-glucose 4,6-dehydratase: rffG_1 (SGBXF1_00176), rffG_2 (SGBXF1_01568).
3) dTDP-4-oxo-6-deoxy-D-glucose <=> dTDP-4-dehydro-beta-L-rhamnose (R06514, EC 5.1.3.13). Catalysed by dTDP-4-dehydrorhamnose 3,5-epimerase: rmlC (SGBXF1_01570), rfbC (SGBXF1_01573).
4) dTDP-4-dehydro-beta-L-rhamnose => dTDP-L-rhamnose. dTDP-L-rhamnose + NADP+ <=> dTDP-4-dehydro-beta-L-rhamnose + NADPH + H+ (R02777, EC 1.1.1.133). Catalysed by dTDP-4-dehydrorhamnose reductase: rmlD_1 (SGBXF1_01571), rmlD_2 (SGBXF1_01574).

## GDP-DDmanHep biosynthesis, sedoheptulose-7P => GDP-DDmanHep (module M01028, partly present)
1) Sedoheptulose 7-phosphate <=> D-glycero-alpha-D-manno-Heptose 7-phosphate (R09769, EC 5.3.1.28). Catalysed by D-sedoheptulose 7-phosphate isomerase: gmhA.
2) D-glycero-alpha-D-manno-Heptose 7-phosphate => D-glycero-alpha-D-manno-Heptose 1,7-bisphosphate. Reaction R09770.
3) D-glycero-alpha-D-manno-Heptose 1,7-bisphosphate => D-glycero-alpha-D-manno-Heptose 1-phosphate. D-glycero-alpha-D-manno-Heptose 1,7-bisphosphate + H2O <=> D-glycero-alpha-D-manno-Heptose 1-phosphate + Orthophosphate (R09771, EC 3.1.3.83). Catalysed by D-glycero-D-manno-heptose 1,7-bisphosphate phosphatase: gmhB.
4) D-glycero-alpha-D-manno-Heptose 1-phosphate => GDP-D-glycero-alpha-D-manno-heptose. Reaction R09772.

## Further reactions
* dTDP-4-oxo-6-deoxy-D-glucose => dTDP-4-amino-4,6-dideoxy-D-galactose. dTDP-4-amino-4,6-dideoxy-D-galactose + 2-Oxoglutarate <=> dTDP-4-oxo-6-deoxy-D-glucose + L-Glutamate (R04438, EC 2.6.1.59). Catalysed by dTDP-4-amino-4,6-dideoxygalactose transaminase: rffA (SGBXF1_00179).
* UDP-N-acetyl-alpha-D-glucosamine <=> UDP-N-acetyl-D-mannosamine (R00420, EC 5.1.3.14). Catalysed by UDP-N-acetylglucosamine 2-epimerase (non-hydrolysing): wecB (SGBXF1_00174).
* D-Mannose 1-phosphate <=> GDP-mannose. GTP + D-Mannose 1-phosphate <=> Diphosphate + GDP-mannose (R00885, EC 2.7.7.13). Catalysed by mannose-1-phosphate guanylyltransferase: manC1 (SGBXF1_01565).
* D-Glucose 1-phosphate <=> UDP-glucose. UTP + D-Glucose 1-phosphate <=> Diphosphate + UDP-glucose (R00289, EC 2.7.7.9). Catalysed by UTP--glucose-1-phosphate uridylyltransferase: galU_1 (SGBXF1_01547), galF (SGBXF1_01548), galU_2 (SGBXF1_02750).
* N-Acetyl-alpha-D-glucosamine 1-phosphate => UDP-N-acetyl-alpha-D-glucosamine. UTP + N-Acetyl-alpha-D-glucosamine 1-phosphate <=> Diphosphate + UDP-N-acetyl-alpha-D-glucosamine (R00416, EC 2.7.7.23). Catalysed by bifunctional UDP-N-acetylglucosamine pyrophosphorylase / glucosamine-1-phosphate N-acetyltransferase: glmU (SGBXF1_00026).

## Modules complete in this genome
* CMP-KDO biosynthesis, ribulose-5P => CMP-KDO (M00063)
* ADP-LDmanHep biosynthesis, sedoheptulose-7P => ADP-LDmanHep (M00064)
* Und-P-alpha-L-Ara4N biosynthesis, UDP-Glc => UDP-L-Ara4FN => Und-P-alpha-L-Ara4N (M00761)
* dTDP-L-Rha biosynthesis, Glc-1P => dTDP-L-Rha (M00793)
* UDP-ManNAcA biosynthesis, UDP-GlcNAc => UDP-ManNAcA (M01014)
* dTDP-D-Fuc4NAc biosynthesis, Glc-1P => dTDP-D-Fuc4NAc (M01025)
